Pathway: Cornified envelope formation - Nanorana parkeri (Xizang Plateau frog)
KEGG pathway npr04382
Organism: Nanorana parkeri (Xizang Plateau frog) (Eukaryotes > Animals > Amphibians > Anura)
Projected from a reference pathway through KEGG orthologs, so not all of it need apply to this organism.
Class: Organismal Systems > Development and regeneration

## Interactions and regulation (reference wiring, genes placed by orthology)
  Ultra-long-chain omega-hydroxy fatty acid binds the complex of KRT8 group (KRT8, 108783876 [KRT2], 108796077 [KRT2], 108797339 [KRT2], 108797340 [KRT2], 108797341 [KRT2], 108797342 [KRT2], 108797343 [KRT2], 108797344 [KRT2], 108797345 [KRT2], 108797347 [KRT2], 108797348 [KRT2], 108797349 [KRT2], 108797350 [KRT2], 108797351 [KRT2], 108797352 [KRT2], 108797355 [KRT2], 108797356 [KRT2], 108799097 [KRT2], 108799098 [KRT2], 108799100 [KRT2], 108799101 [KRT2], 108799102 [KRT2], 108803529 [KRT2], 108803588 [KRT2]) + DSG2/108786087 [DSG4].

## Genes
  108785611: serine palmitoyltransferase 3-like [K00654; EC 2.3.1.50]
  108785614: serine palmitoyltransferase 3-like [K00654; EC 2.3.1.50]
  SPTLC1 (108787189): serine palmitoyltransferase 1 [K00654; EC 2.3.1.50]
  UGCG (108798220): ceramide glucosyltransferase [K00720; EC 2.4.1.80]
  GBA1 (108794228): glucosylceramidase [K01201; EC 3.2.1.45]
  FURIN (108799145): furin [K01349; EC 3.4.21.75]
  CAPN1 (108785269): calpain-1 catalytic subunit [K01367; EC 3.4.22.52]
  108802349: calpain-1 [K01367; EC 3.4.22.52]
  BLMH (108794441): bleomycin hydrolase [K01372; EC 3.4.22.40]
  HAL (108792596): histidine ammonia-lyase [K01745; EC 4.3.1.3]
  PPP2R1B (108793093): serine/threonine-protein phosphatase 2A 65 kDa regulatory subunit A beta isoform [K03456]
  108798779: serine/threonine-protein phosphatase 2A regulatory subunit A [K03456]
  PPP2R2D (108784777): serine/threonine-protein phosphatase 2A regulatory subunit B [K04354]
  108787438: serine/threonine-protein phosphatase 2A regulatory subunit B [K04354]
  PPP2R2C (108791048): serine/threonine-protein phosphatase 2A regulatory subunit B [K04354]
  PPP2R2A (108795054): serine/threonine-protein phosphatase 2A regulatory subunit B [K04354]
  108792131: serine\/threonine-protein phosphatase 2A catalytic subunit alpha isoform [K04382; EC 3.1.3.16]
  PPP2CB (108798842): serine/threonine-protein phosphatase 2A catalytic subunit beta isoform [K04382; EC 3.1.3.16]
  KDSR (108793662): 3-ketodihydrosphingosine reductase [K04708; EC 1.1.1.102]
  TGM1 (108787180): transglutaminase 1 [K05619; EC 2.3.2.13]
  108789320: protein-glutamine gamma-glutamyltransferase 5-like isoform X1 [K05622; EC 2.3.2.13]
  TJP1 (108790274): tight junction protein ZO-1 [K05701]
  108783912: claudin-16-like [K06087]
  CLDN19 (108783934): claudin-19 isoform X1 [K06087]
  CLDN34 (108784636): claudin-34 [K06087]
  CLDN11 (108784835): claudin-11 [K06087]
  108785077: claudin-12-like [K06087]
  108785695: claudin-19-like [K06087]
  CLDN14 (108785956): claudin-14 [K06087]
  CLDN5 (108787412): claudin-5 [K06087]
  108787798: claudin-8-like [K06087]
  108787805: claudin-8-like [K06087]
  108787807: claudin-8-like [K06087]
  108787809: claudin-8-like [K06087]
  CLDN3 (108790886): claudin-3 [K06087]
  108790888: claudin-4-like [K06087]
  CLDN20 (108791061): claudin-20 [K06087]
  108795400: claudin-10-like [K06087]
  CLDN12 (108795596): claudin-12 [K06087]
  108796552: claudin-10-like [K06087]
  CLDN23 (108798253): claudin-23 [K06087]
  CLDN18 (108799361): claudin-18 [K06087]
  108801737: claudin-15-like [K06087]
  108803937: claudin-4-like [K06087]
  108804018: claudin-7-like [K06087]
  108804459: putative claudin-24 [K06087]
  108804465: putative claudin-24 [K06087]
  CLDN1 (108804576): claudin-1 [K06087]
  CLDN16 (108804580): claudin-16 isoform X1 [K06087]
  CLDN2 (108805043): claudin-2 [K06087]
  108785905: occludin [K06088]
  OCLN (108801653): occludin [K06088]
  COL4A1 (108787443): collagen alpha-1(IV) chain [K06237]
  COL4A2 (108787444): collagen alpha-2(IV) chain [K06237]
  COL4A6 (108788810): collagen alpha-6(IV) chain [K06237]
  COL4A5 (108788813): collagen alpha-5(IV) chain isoform X1 [K06237]
  LAMA5 (108789987): laminin subunit alpha-5 [K06240]
  LAMA3 (108795478): laminin subunit alpha-3 [K06240]
  LAMB3 (108792087): laminin subunit beta-3 [K06244]
  LAMC2 (108803366): laminin subunit gamma-2 [K06246]
  ITGA6 (108800541): integrin alpha-6 [K06485]
  ITGB4 (108791154): integrin beta-4 isoform X1 [K06525]
  DSG2 (108786086): desmoglein-2 [K07597]
  108786087: desmoglein 4 [K07599]
  COL17A1 (108797468): collagen type XVII alpha [K07603]
  108783880: keratin, type I cytoskeletal 18-like isoform X1 [K07604]
  108787086: keratin, type I cuticular Ha4-like [K07604]
  108787087: keratin, type I cytoskeletal 15-like [K07604]
  108787088: keratin, type I cuticular Ha6-like [K07604]
  108787089: keratin, type I cytoskeletal 19-like [K07604]
  108787090: keratin, type I cytoskeletal 19-like [K07604]
  108787091: keratin, type I cytoskeletal 19-like [K07604]
  108787093: keratin, type I cytoskeletal 19-like [K07604]
  108787094: keratin, type I cytoskeletal 19-like [K07604]
  108787095: keratin, type I cytoskeletal 19-like [K07604]
  108787096: keratin, type I cytoskeletal 42-like [K07604]
  108787097: keratin, type I cytoskeletal 19-like [K07604]
  108787098: keratin, type I cytoskeletal 14-like [K07604]
  108787099: keratin, type I cytoskeletal 19-like [K07604]
  108787100: keratin, type I cytoskeletal 19-like [K07604]
  108787101: keratin, type I cytoskeletal 42-like [K07604]
  108787102: keratin, type I cytoskeletal 14-like [K07604]
  108787103: keratin, type I cytoskeletal 19-like [K07604]
  108787104: keratin, type I cytoskeletal 12-like [K07604]
  108787105: keratin, type I cytoskeletal 19-like [K07604]
  108787106: keratin, type I cytoskeletal 47 kDa-like [K07604]
  108787107: keratin, type I cytoskeletal 10-like [K07604]
  108787108: keratin, type I cytoskeletal 47 kDa-like isoform X1 [K07604]
  108787109: keratin, type I cytoskeletal 17-like isoform X1 [K07604]
  108787111: keratin, type I cytoskeletal 47 kDa-like [K07604]
  108787112: keratin, type I cytoskeletal 19-like [K07604]
  108787113: keratin, type I cytoskeletal 10-like isoform X1 [K07604]
  108787114: LOW QUALITY PROTEIN: keratin, type I cytoskeletal 47 kDa-like [K07604]
  108787115: keratin, type I cytoskeletal 12-like [K07604]
  108787116: keratin, type I cytoskeletal 19-like isoform X1 [K07604]
  108787117: keratin, type I cytoskeletal 47 kDa-like [K07604]
  108787118: LOW QUALITY PROTEIN: keratin, type I cytoskeletal 47 kDa-like [K07604]
  108787119: keratin, type I cytoskeletal 15-like [K07604]
  108787120: keratin, type I cytoskeletal 17-like [K07604]
  108787121: keratin, type I cytoskeletal 42-like [K07604]
  108787122: keratin, type I cytoskeletal 47 kDa-like [K07604]
  108787123: keratin, type I cuticular Ha6-like [K07604]
  108787124: keratin, type I cuticular Ha6-like [K07604]
  KRT18 (108796078): keratin, type I cytoskeletal 18 [K07604]
  108804320: keratin, type I cytoskeletal 17-like [K07604]
  108804334: keratin, type I cytoskeletal 17-like [K07604]
  108804339: LOW QUALITY PROTEIN: keratin, type I cytoskeletal 12-like [K07604]
  108804340: LOW QUALITY PROTEIN: keratin, type I cytoskeletal 12-like [K07604]
  108804351: keratin, type I cytoskeletal 14-like [K07604]
  108804356: keratin, type I cytoskeletal 12-like [K07604]
  108804364: keratin-3, type I cytoskeletal 51 kDa-like [K07604]
  108805031: keratin, type I cytoskeletal 18-A-like [K07604]
  108783876: keratin, type II cytoskeletal 8-like [K07605]
  108796077: keratin, type II cytoskeletal 3-like [K07605]
  KRT8 (108796080): keratin, type II cytoskeletal 8 isoform X1 [K07605]
  108797339: keratin, type II cytoskeletal cochleal-like [K07605]
  108797340: keratin, type II cytoskeletal 75-like [K07605]
  108797341: keratin, type II cytoskeletal 5-like [K07605]
  108797342: keratin, type II cytoskeletal cochleal-like [K07605]
  108797343: LOW QUALITY PROTEIN: keratin, type II cytoskeletal cochleal-like [K07605]
  108797344: keratin, type II cytoskeletal cochleal-like [K07605]
  108797345: keratin, type II cytoskeletal cochleal-like [K07605]
  108797347: keratin, type II cytoskeletal cochleal-like [K07605]
  108797348: keratin, type II cytoskeletal cochleal-like [K07605]
  108797349: keratin, type II cytoskeletal 5-like isoform X1 [K07605]
  108797350: keratin, type II cytoskeletal 5-like [K07605]
  108797351: keratin, type II cytoskeletal 4-like [K07605]
  108797352: keratin, type II cytoskeletal 6A-like [K07605]
  108797355: keratin, type II cytoskeletal cochleal-like [K07605]
  108797356: keratin, type II cytoskeletal cochleal-like [K07605]
  108799097: keratin, type II cytoskeletal cochleal-like [K07605]
  108799098: keratin, type II cytoskeletal cochleal-like [K07605]
  108799100: keratin, type II cytoskeletal cochleal-like [K07605]
  108799101: keratin, type II cytoskeletal 80-like [K07605]
  108799102: keratin, type II cytoskeletal-like [K07605]
  108803529: keratin, type II cytoskeletal 8-like [K07605]
  108803588: keratin, type II cytoskeletal cochleal-like [K07605]
  108800961: prostasin [K08664; EC 3.4.21.-]
  ST14 (108800339): suppressor of tumorigenicity protein 14 [K08670; EC 3.4.21.109]
  PCSK6 (108795494): proprotein convertase subtilisin/kexin type 6 [K08672; EC 3.4.21.-]
  EPHX2 (108798538): bifunctional epoxide hydrolase 2 [K08726; EC 3.3.2.10, 3.1.3.76]
  SLC27A4 (108793102): solute carrier family 27 (fatty acid transporter), member 1/4 [K08745; EC 6.2.1.-]
  JUP (108787131): junction plakoglobin isoform X1 [K10056]
  ELOVL1 (108791172): elongation of very long chain fatty acids protein 1 [K10247; EC 2.3.1.199]
  ELOVL4 (108798588): elongation of very long chain fatty acids protein 4 [K10249; EC 2.3.1.199]
  108799010: elongation of very long chain fatty acids protein 4 [K10249; EC 2.3.1.199]
  DSP (108790136): desmoplakin isoform X1 [K10381]
  DST (108790314): dystonin isoform X1 [K10382]
  EVPL (108800481): envoplakin [K10383]
  PPL (108788748): periplakin [K10386]
  PKP1 (108804913): plakophilin-1 [K10387]
  PLEC (108791975): plectin isoform X1 [K10388]
  PPP2R3A (108790036): serine/threonine-protein phosphatase 2A regulatory subunit B'' [K11583]
  PPP2R3C (108795754): serine/threonine-protein phosphatase 2A regulatory subunit B'' [K11583]
  108798611: serine/threonine-protein phosphatase 2A regulatory subunit B'' [K11583]
  PPP2R5B (108785270): serine/threonine-protein phosphatase 2A 56 kDa regulatory subunit beta isoform isoform X1 [K11584]
  PPP2R5E (108786781): serine/threonine-protein phosphatase 2A 56 kDa regulatory subunit epsilon isoform isoform X1 [K11584]
  PPP2R5C (108788632): serine/threonine-protein phosphatase 2A 56 kDa regulatory subunit gamma isoform isoform X1 [K11584]
  PPP2R5A (108795614): serine/threonine-protein phosphatase 2A 56 kDa regulatory subunit alpha isoform [K11584]
  108803656: serine/threonine-protein phosphatase 2A regulatory subunit B' [K11584]
  PKP2 (108786736): plakophilin-2 isoform X1 [K12642]
  ABHD5 (108799737): abhydrolase domain-containing protein 5 [K13699; EC 2.3.1.51]
  108797962: collagen type VII alpha [K16628]
  108800152: omega-hydroxyceramide transacylase [K16813; EC 2.3.1.296]
  S100A10 (108797708): protein S100-A10 [K17274]
  108800222: ultra-long-chain fatty acid omega-hydroxylase [K17731; EC 1.14.14.177]
  108796083: LOW QUALITY PROTEIN: hydroperoxide isomerase ALOXE3-like [K18684; EC 4.2.1.152, 5.4.4.7]
  108796085: hydroperoxide isomerase ALOXE3-like [K18684; EC 4.2.1.152, 5.4.4.7]
  108796093: LOW QUALITY PROTEIN: hydroperoxide isomerase ALOXE3-like [K18684; EC 4.2.1.152, 5.4.4.7]
  108799096: hydroperoxide isomerase ALOXE3-like [K18684; EC 4.2.1.152, 5.4.4.7]
  108797013: epoxide hydrolase 3 [K22368; EC 3.3.2.10]
  108803063: protein S100-A1 [K23758]
  108802460: protein S100-A11/13 [K23765]
  S100A13 (108803065): protein S100-A11/13 [K23765]
  108803064: protein S100-A16-like [K23768]
  CERS3 (108790075): ceramide synthase 3 [K24622; EC 2.3.1.297, 2.3.1.298]
  KAZN (108783945): kazrin [K28344]
  PKP3 (108792003): plakophilin 3 [K28841]
